Methylglyoxal degradation in Trichinella zimbabwensis

Class: Secondary metabolite metabolism. Proteins placed by automatic annotation (unreviewed entries).

Sub-pathway: (R)-lactate from methylglyoxal
Step 1 of 2: lactoylglutathione lyase (EC 4.4.1.5). Genes: Glo1 (T11_7457, A0A0V1HS69)
  (R)-S-lactoylglutathione = methylglyoxal + glutathione [RHEA:19069]
